Cyclic 2,3-diphosphoglycerate biosynthesis in Methanobrevibacter filiformis

Class: Thermoadapter biosynthesis. Proteins placed by automatic annotation (unreviewed entries).

Sub-pathway: cyclic 2,3-diphosphoglycerate from 2-phospho-D-glycerate
Step 1 of 2: 2-phosphoglycerate kinase (EC 2.7.2.16). Genes: pgk2 (MBFIL_17360, A0A165ZD79)
  (2R)-2-phosphoglycerate + ATP = (2R)-2,3-bisphosphoglycerate + ADP + H(+) [RHEA:42408]
